superpathway of purine nucleotides de novo biosynthesis I

Organism: Oryza glaberrima
Source: OglaberrimaCyc enzyme list, placed on PMN pathways by enzyme name (computationally predicted pathway/genome database)

Identifier: PWY-841
Synonyms: purine biosynthesis 2
Pathway class: Purine Nucleotide De Novo Biosynthesis
Sub-pathways: guanosine deoxyribonucleotides de novo biosynthesis I; guanosine ribonucleotides de novo biosynthesis; adenosine ribonucleotides de novo biosynthesis; inosine-5'-phosphate biosynthesis II; 5-aminoimidazole ribonucleotide biosynthesis I
Linked pathways: glycine -> glycine biosynthesis I
Evidence in the reference record: computational

Summary (from the reference record of this pathway):
Purine nucleotides participate in many aspects of cellular metabolism including the structure of DNA and RNA, serving as enzyme cofactors, functioning in cellular signaling, acting as phosphate group donors, and generating cellular energy. Maintenance of the proper balance of intracellular pools of these nucleotides is critical to normal function. This occurs through a combination of de novo biosynthesis and salvage pathways for pre-existing purine bases, nucleosides and nucleotides. The de novo biosynthetic pathway for purine nucleotides is highly conserved among organisms, but its regulation and the organization of the genes encoding the enzymes vary. This fourteen step pathway contains ten steps that branch at IMP to form AMP and GMP, each in two steps. Regulation of the pathway has been well studied in microbes such as Escherichia coli, Bacillus subtilis and Saccharomyces cerevisiae, but little is known about its regulation in higher eukaryotes (metazoa and plants [PMID 8938402]). The pathway appears to vary in archaea [PMID 9150241]. Some organisms, such as the mycoplasmas, do not biosynthesize purine and pyrimidine bases de novo and must rely on salvage pathways [PMID 11737647]. In Saccharomyces cerevisiae regulation of the pathway occurs at both the enzyme level as shown in this pathway, and at the genetic level. For example, at the genetic level positive-acting regulatory proteins Bas1 and Pho2 and biosynthetic intermediates 5'-phosphoribosyl-4-(N-succinocarboxamide)-5-aminoimidazole and/or 5-amino-1-(5-phospho-D-ribosyl)imidazole-4-carboxamide are required to derepress ADE gene expression. Reviewed in [PMID 17052198] and [PMID 1574589].

Steps:
[5-aminoimidazole ribonucleotide biosynthesis I]
1. 5-phospho-α-D-ribose 1-diphosphate + L-glutamine + H2O => 5-phospho-β-D-ribosylamine + diphosphate + L-glutamate (EC 2.4.2.14; PRPPAMIDOTRANS-RXN)
   enzyme: amidophosphoribosyltransferase, encoded by ORGLA01G0328200, ORGLA05G0150700
2. 5-phospho-β-D-ribosylamine + ATP + glycine => H+ + ADP + phosphate + N1-(5-phospho-β-D-ribosyl)glycinamide (EC 6.3.4.13; GLYRIBONUCSYN-RXN)
   no enzyme is linked to this step in the database
3. an N10-formyltetrahydrofolate + N1-(5-phospho-β-D-ribosyl)glycinamide => a tetrahydrofolate + N2-formyl-N1-(5-phospho-β-D-ribosyl)glycinamide + H+ (EC 2.1.2.2; GART-RXN)
   enzyme: phosphoribosylglycinamide formyltransferase, encoded by ORGLA08G0171600, ORGLA06G0135000, ORGLA05G0082200
4. ATP + N2-formyl-N1-(5-phospho-β-D-ribosyl)glycinamide + L-glutamine + H2O => H+ + L-glutamate + ADP + phosphate + 2-(formamido)-N1-(5-phospho-β-D-ribosyl)acetamidine (EC 6.3.5.3; FGAMSYN-RXN)
   enzyme: phosphoribosylformylglycinamide synthetase, encoded by ORGLA01G0338000, ORGLA05G0003300
5. ATP + 2-(formamido)-N1-(5-phospho-β-D-ribosyl)acetamidine => H+ + ADP + phosphate + 5-amino-1-(5-phospho-β-D-ribosyl)imidazole (EC 6.3.3.1; AIRS-RXN)
   enzyme: phosphoribosylformylglycinamide cyclo-ligase, encoded by ORGLA03G0366300
[inosine-5'-phosphate biosynthesis II]
6. 5-amino-1-(5-phospho-β-D-ribosyl)imidazole + CO2 <=> 2 H+ + 5-amino-1-(5-phospho-D-ribosyl)imidazole-4-carboxylate (EC 4.1.1.21; AIRCARBOXY-RXN)
   enzyme: phosphoribosylaminoimidazole carboxylase, encoded by ORGLA01G0060400
7. ATP + 5-amino-1-(5-phospho-D-ribosyl)imidazole-4-carboxylate + L-aspartate => H+ + ADP + phosphate + 5'-phosphoribosyl-4-(N-succinocarboxamide)-5-aminoimidazole (EC 6.3.2.6; SAICARSYN-RXN)
   enzyme: phosphoribosylaminoimidazole-succinocarboxamide synthase, encoded by ORGLA09G0100900
8. 5'-phosphoribosyl-4-(N-succinocarboxamide)-5-aminoimidazole => fumarate + 5-amino-1-(5-phospho-D-ribosyl)imidazole-4-carboxamide (EC 4.3.2.2; AICARSYN-RXN)
   no enzyme is linked to this step in the database
9. an N10-formyltetrahydrofolate + 5-amino-1-(5-phospho-D-ribosyl)imidazole-4-carboxamide => a tetrahydrofolate + 5-formamido-1-(5-phospho-D-ribosyl)-imidazole-4-carboxamide (EC 2.1.2.3; AICARTRANSFORM-RXN)
   enzyme: AICAR transformylase, encoded by ORGLA08G0053900
10. 5-formamido-1-(5-phospho-D-ribosyl)-imidazole-4-carboxamide => IMP + H2O (EC 3.5.4.10; IMPCYCLOHYDROLASE-RXN)
   enzyme: IMP cyclohydrolase, encoded by ORGLA08G0053900
[guanosine ribonucleotides de novo biosynthesis]
11. IMP + H2O + NAD+ <=> XMP + NADH + H+ (EC 1.1.1.205; IMP-DEHYDROG-RXN)
   enzyme: inosine 5'-monophosphate dehydrogenase, encoded by ORGLA03G0332100
12. XMP + H2O + L-glutamine + ATP => 2 H+ + L-glutamate + GMP + diphosphate + AMP (EC 6.3.5.2; GMP-SYN-GLUT-RXN)
   enzyme: xanthosine-5'-phosphate:L-glutamine amido-ligase (AMP-forming), encoded by ORGLA08G0094100
13. ATP + GMP <=> ADP + GDP (EC 2.7.4.8; GUANYL-KIN-RXN)
   enzyme: guanylate kinase, encoded by ORGLA12G0121200, ORGLA03G0147700
14. ATP + GDP => ADP + GTP (EC 2.7.4.6; GDPKIN-RXN)
   no enzyme is linked to this step in the database
[guanosine deoxyribonucleotides de novo biosynthesis I]
15. GDP + a reduced thioredoxin => dGDP + an oxidized thioredoxin + H2O (EC 1.17.4.1; GDPREDUCT-RXN)
   enzyme: ribonucleoside-diphosphate reductase, encoded by ORGLA02G0316300, ORGLA06G0093000, ORGLA06G0042600, ORGLA06G0016700
16. ATP + dGDP => ADP + dGTP (EC 2.7.4.6; DGDPKIN-RXN)
   no enzyme is linked to this step in the database
[adenosine ribonucleotides de novo biosynthesis]
17. L-aspartate + IMP + GTP => adenylosuccinate + phosphate + GDP + 2 H+ (EC 6.3.4.4; ADENYLOSUCCINATE-SYNTHASE-RXN)
   enzyme: adenylosuccinate synthetase, encoded by ORGLA03G0282000, ORGLA03G0052900
18. adenylosuccinate => AMP + fumarate (EC 4.3.2.2; AMPSYN-RXN)
   no enzyme is linked to this step in the database
19. ATP + AMP <=> 2 ADP (EC 2.7.4.3; ADENYL-KIN-RXN)
   enzyme: adenylate kinase, encoded by ORGLA04G0254400, ORGLA12G0064900, ORGLA11G0094700, ORGLA08G0078900, ORGLA08G0000500, ORGLA08G0006900, ORGLA03G0021900, ORGLA07G0097900
[adenosine deoxyribonucleotides de novo biosynthesis I]
20. ADP + a reduced thioredoxin => dADP + an oxidized thioredoxin + H2O (EC 1.17.4.1; ADPREDUCT-RXN)
21. ATP + dADP => ADP + dATP (EC 2.7.4.6; DADPKIN-RXN)
   no enzyme is linked to this step in the database

Genes (29): ORGLA01G0328200, ORGLA05G0150700, ORGLA08G0171600, ORGLA06G0135000, ORGLA05G0082200, ORGLA01G0338000, ORGLA05G0003300, ORGLA03G0366300, ORGLA01G0060400, ORGLA09G0100900, ORGLA08G0053900, ORGLA03G0332100, ORGLA08G0094100, ORGLA12G0121200, ORGLA03G0147700, ORGLA02G0316300, ORGLA06G0093000, ORGLA06G0042600, ORGLA06G0016700, PURA, ORGLA03G0052900, ORGLA04G0254400, ORGLA12G0064900, ORGLA11G0094700, ORGLA08G0078900, ORGLA08G0000500, ORGLA08G0006900, ORGLA03G0021900, ORGLA07G0097900
